A KEGG organism pathway
Organism: Mycobacteroides chelonae (Prokaryotes > Bacteria > Actinomycetota > Mycobacteroides)
Derived from the reference map by orthology, which does not show that the pathway is active here.
Only part of this genome's gene assignments is listed here.

Reactions
- L-Tyrosine => L-Tyrosyl-tRNA(Tyr). ATP + L-Tyrosine + tRNA(Tyr) <=> AMP + Diphosphate + L-Tyrosyl-tRNA(Tyr) (R02918, EC 6.1.1.1). Catalysed by tyrosyl-tRNA synthetase: BB28_11805.
- L-Alanine => L-Alanyl-tRNA. ATP + L-Alanine + tRNA(Ala) <=> AMP + Diphosphate + L-Alanyl-tRNA (R03038, EC 6.1.1.7). Catalysed by alanyl-tRNA synthetase: BB28_14240.
- L-Arginine => L-Arginyl-tRNA(Arg). ATP + L-Arginine + tRNA(Arg) <=> AMP + Diphosphate + L-Arginyl-tRNA(Arg) (R03646, EC 6.1.1.19). Catalysed by arginyl-tRNA synthetase: BB28_07120.
- L-Asparaginyl-tRNA(Asn) => L-Aspartyl-tRNA(Asn). L-Asparaginyl-tRNA(Asn) + L-Glutamate + Orthophosphate + ADP <=> L-Aspartyl-tRNA(Asn) + L-Glutamine + ATP + H2O (R04212, EC 6.3.5.6). Catalysed by aspartyl-tRNA(Asn)/glutamyl-tRNA(Gln) amidotransferase subunit B: BB28_16810; aspartyl-tRNA(Asn)/glutamyl-tRNA(Gln) amidotransferase subunit C: BB28_16840.
- L-Cysteine => L-Cysteinyl-tRNA(Cys). ATP + L-Cysteine + tRNA(Cys) <=> AMP + Diphosphate + L-Cysteinyl-tRNA(Cys) (R03650, EC 6.1.1.16). Catalysed by cysteinyl-tRNA synthetase: BB28_02705.
- Glutaminyl-tRNA => L-Glutamyl-tRNA(Gln). Glutaminyl-tRNA + L-Glutamate + Orthophosphate + ADP <=> L-Glutamyl-tRNA(Gln) + L-Glutamine + ATP + H2O (R03905, EC 6.3.5.7). Catalysed by aspartyl-tRNA(Asn)/glutamyl-tRNA(Gln) amidotransferase subunit B: BB28_16810; aspartyl-tRNA(Asn)/glutamyl-tRNA(Gln) amidotransferase subunit C: BB28_16840.
- Glycine => Glycyl-tRNA(Gly). ATP + Glycine + tRNA(Gly) <=> AMP + Diphosphate + Glycyl-tRNA(Gly) (R03654, EC 6.1.1.14). Catalysed by glycyl-tRNA synthetase: BB28_09245.
- L-Histidine => L-Histidyl-tRNA(His). ATP + L-Histidine + tRNA(His) <=> AMP + Diphosphate + L-Histidyl-tRNA(His) (R03655, EC 6.1.1.21). Catalysed by histidyl-tRNA synthetase: BB28_14375.
- L-Isoleucine => L-Isoleucyl-tRNA(Ile). ATP + L-Isoleucine + tRNA(Ile) <=> AMP + Diphosphate + L-Isoleucyl-tRNA(Ile) (R03656, EC 6.1.1.5). Catalysed by isoleucyl-tRNA synthetase: BB28_13500.
- L-Leucine => L-Leucyl-tRNA. ATP + L-Leucine + tRNA(Leu) <=> AMP + Diphosphate + L-Leucyl-tRNA (R03657, EC 6.1.1.4). Catalysed by leucyl-tRNA synthetase: BB28_24675.
- L-Lysine => L-Lysyl-tRNA. ATP + L-Lysine + tRNA(Lys) <=> AMP + Diphosphate + L-Lysyl-tRNA (R03658, EC 6.1.1.6). Catalysed by lysyl-tRNA synthetase, class II: BB28_02565.
- L-Methionine => L-Methionyl-tRNA. ATP + L-Methionine + tRNA(Met) <=> AMP + Diphosphate + L-Methionyl-tRNA (R03659, EC 6.1.1.10). Catalysed by methionyl-tRNA synthetase: BB28_05540.
- L-Methionyl-tRNA + 10-Formyltetrahydrofolate <=> Tetrahydrofolate + N-Formylmethionyl-tRNA (R03940, EC 2.1.2.9). Catalysed by methionyl-tRNA formyltransferase: BB28_14025.
- L-Phenylalanine => L-Phenylalanyl-tRNA(Phe). ATP + L-Phenylalanine + tRNA(Phe) <=> AMP + Diphosphate + L-Phenylalanyl-tRNA(Phe) (R03660, EC 6.1.1.20). Catalysed by phenylalanyl-tRNA synthetase alpha chain: BB28_11705; phenylalanyl-tRNA synthetase beta chain: BB28_11710.
- L-Proline => L-Prolyl-tRNA(Pro). ATP + L-Proline + tRNA(Pro) <=> AMP + Diphosphate + L-Prolyl-tRNA(Pro) (R03661, EC 6.1.1.15). Catalysed by prolyl-tRNA synthetase: BB28_15890.
- L-Serine => L-Seryl-tRNA(Ser). ATP + L-Serine + tRNA(Ser) <=> AMP + Diphosphate + L-Seryl-tRNA(Ser) (R03662, EC 6.1.1.11). Catalysed by seryl-tRNA synthetase: BB28_00780.
- L-Threonine => L-Threonyl-tRNA(Thr). ATP + L-Threonine + tRNA(Thr) <=> AMP + Diphosphate + L-Threonyl-tRNA(Thr) (R03663, EC 6.1.1.3). Catalysed by threonyl-tRNA synthetase: thrS (BB28_14505).
- L-Tryptophan => L-Tryptophanyl-tRNA(Trp). ATP + L-Tryptophan + tRNA(Trp) <=> AMP + Diphosphate + L-Tryptophanyl-tRNA(Trp) (R03664, EC 6.1.1.2). Catalysed by tryptophanyl-tRNA synthetase: BB28_18830.
- L-Valine => L-Valyl-tRNA(Val). ATP + L-Valine + tRNA(Val) <=> AMP + Diphosphate + L-Valyl-tRNA(Val) (R03665, EC 6.1.1.9). Catalysed by valyl-tRNA synthetase: BB28_08735.
- L-Aspartate => L-Aspartyl-tRNA(Asp). tRNA(Asp) + L-Aspartate + ATP <=> L-Aspartyl-tRNA(Asp) + Diphosphate + AMP (R05577, EC 6.1.1.12). Catalysed by aspartyl-tRNA synthetase: BB28_14340.
- L-Serine => L-Seryl-tRNA(Sec). ATP + L-Serine + tRNA(Sec) <=> AMP + Diphosphate + L-Seryl-tRNA(Sec) (R08218, EC 6.1.1.11). Catalysed by seryl-tRNA synthetase: BB28_00780.

Other genes on the map
- BB28_09285: tRNA Asn [K14220]
- BB28_03730: tRNA Asp [K14221]
- BB28_16640: tRNA-Glu [K14224]
- BB28_08330: tRNA His [K14226]
- BB28_00120: tRNA Ile [K14227]
- BB28_03735: tRNA Phe [K14231]
- BB28_19975: tRNA Trp [K14235]
- BB28_20145: tRNA Tyr [K14236]

Name of this pathway: Aminoacyl-tRNA biosynthesis - Mycobacteroides chelonae
KEGG pathway mche00970
Class: Genetic Information Processing > Translation
